Organism: Punica granatum
Source: MapMan bin assignment (PLAZA 5.0)

Genes assigned to this bin (1):
- PGR042G3021

MapMan bin: Amino acid metabolism > biosynthesis > aspartate family > aspartate-derived amino acids > lysine > hydroxy-tetrahydrodihydrodipicolinate synthase
Identifier: 4.1.2.2.3.1
Parent bin: Amino acid metabolism > biosynthesis > aspartate family > aspartate-derived amino acids > lysine
